A KEGG organism pathway
Organism: Thermoplasma acidophilum (Prokaryotes > Archaea > Thermoplasmatota > Thermoplasma)
Genes are placed on KEGG's reference pathway by orthology. The organism may not use every step.

[Reaction sequence 1]
(1) Carbamoyl phosphate + L-Ornithine => L-Citrulline. Carbamoyl phosphate + L-Ornithine <=> Orthophosphate + L-Citrulline (R01398, EC 2.1.3.3). Catalysed by ornithine carbamoyltransferase: Ta1330.
(2) L-Citrulline + L-Aspartate => N-(L-Arginino)succinate. ATP + L-Citrulline + L-Aspartate <=> AMP + Diphosphate + N-(L-Arginino)succinate (R01954, EC 6.3.4.5). Catalysed by argininosuccinate synthase: Ta0650.
(3) N-(L-Arginino)succinate => L-Arginine + Fumarate. N-(L-Arginino)succinate <=> Fumarate + L-Arginine (R01086, EC 4.3.2.1). Catalysed by argininosuccinate lyase: Ta0649.

[Reaction sequence 2 (genes listed for only part of it)]
(1) Ammonia => L-Glutamine. ATP + L-Glutamate + Ammonia <=> ADP + Orthophosphate + L-Glutamine (R00253, EC 6.3.1.2). Catalysed by glutamine synthetase: Ta1498.
(2) L-Glutamine => Carbamoyl phosphate. 2 ATP + L-Glutamine + HCO3- + H2O <=> 2 ADP + Orthophosphate + L-Glutamate + Carbamoyl phosphate (R00575, EC 6.3.5.5). Catalysed by carbamoyl-phosphate synthase large subunit: Ta0791; carbamoyl-phosphate synthase small subunit: Ta0792.
(3) Carbamoyl phosphate => L-Citrulline. Reaction R01398 (Ta1330), as in step 1 of reaction sequence 1.
(4) L-Citrulline => N-(L-Arginino)succinate. Reaction R01954 (Ta0650), as in step 2 of reaction sequence 1.
(5) N-(L-Arginino)succinate => L-Arginine. Reaction R01086 (Ta0649), as in step 3 of reaction sequence 1.
(6) L-Arginine => CO2 + Ammonia. Reaction R13308. No gene is listed for this step.

[Further reactions]
L-Glutamate <=> Ammonia. L-Glutamate + NAD+ + H2O <=> 2-Oxoglutarate + Ammonia + NADH + H+ (R00243, EC 1.4.1.3). Catalysed by glutamate dehydrogenase (NAD(P)+): Ta0635, Ta0776.
Ammonia <=> Carbamoyl phosphate. ATP + Ammonia + HCO3- <=> ADP + Carbamoyl phosphate + H2O (R00150, EC 2.7.2.2). Catalysed by carbamate kinase: Ta1350.
L-Glutamate <=> Ammonia. L-Glutamate + NADP+ + H2O <=> 2-Oxoglutarate + Ammonia + NADPH + H+ (R00248, EC 1.4.1.3). Catalysed by glutamate dehydrogenase (NAD(P)+): Ta0635, Ta0776.
L-Arginine <=> L-Citrulline. L-Arginine + H2O <=> L-Citrulline + Ammonia (R00552, EC 3.5.3.6). Catalysed by arginine deiminase: Ta0987.
L-Glutamine => Ammonia. L-Glutamine + H2O <=> L-Glutamate + Ammonia (R00256, EC 3.5.1.2, 6.3.5.5). Catalysed by carbamoyl-phosphate synthase large subunit: Ta0791; carbamoyl-phosphate synthase small subunit: Ta0792; phosphoribosylformylglycinamidine synthase subunit PurQ / glutaminase: Ta1318.
2-Oxoglutarate => L-Glutamate. L-Aspartate + 2-Oxoglutarate <=> Oxaloacetate + L-Glutamate (R00355, EC 2.6.1.1). Catalysed by aspartate aminotransferase: Ta0529.

The pathway described above: Arginine biosynthesis - Thermoplasma acidophilum
KEGG pathway tac00220
Class: Metabolism > Amino acid metabolism

[Modules complete in this genome]
Arginine biosynthesis, ornithine => arginine (M00844)
